# Cadherin signaling - Penaeus vannamei (Pacific white shrimp)
KEGG pathway pvm04519
Organism: Penaeus vannamei (Pacific white shrimp) (Eukaryotes > Animals > other Arthropods > Crustaceans)
Derived from the reference map by orthology, which does not show that the pathway is active here.

## Interactions and regulation (reference wiring, genes placed by orthology)
- Key: -> activation, -| inhibition, => induced expression, =| repressed expression, --- binding, -+- dissociation, ..> indirect effect, -/- lost interaction, ... state change.
- the complex of Abi + HSPC300 + Hem + Cyfip -> Arpc5 group (Arpc5, Arpc1, Arp3, Arp2, Arpc2, 113808452 [ARPC4], 138862689 [ARPC4], 113823755 [ARPC3])
- Arpc5 group -> 113803353 [ACTB_G1] group (113803353 [ACTB_G1], 113803357 [ACTB_G1], 113803358 [ACTB_G1], 113807592 [ACTB_G1], 113807593 [ACTB_G1], 113808947 [ACTB_G1], 113811028 [ACTB_G1], 113811029 [ACTB_G1], 113813020 [ACTB_G1], 113813021 [ACTB_G1], 113813026 [ACTB_G1], 113813111 [ACTB_G1], 113813123 [ACTB_G1], 113813130 [ACTB_G1], 113813140 [ACTB_G1], 113813151 [ACTB_G1], 113813172 [ACTB_G1], 113813180 [ACTB_G1], 113813191 [ACTB_G1], 113815114 [ACTB_G1], 113815115 [ACTB_G1], 113815116 [ACTB_G1], 113815117 [ACTB_G1], 113815118 [ACTB_G1], 113815119 [ACTB_G1], 113815120 [ACTB_G1], 113815121 [ACTB_G1], 113815123 [ACTB_G1], 113815124 [ACTB_G1], 113815125 [ACTB_G1], 113815126 [ACTB_G1], 113815127 [ACTB_G1], 113815128 [ACTB_G1], 113815129 [ACTB_G1], 113815131 [ACTB_G1], 113815132 [ACTB_G1], 113815133 [ACTB_G1], 113815135 [ACTB_G1], 113815136 [ACTB_G1], 113815137 [ACTB_G1], 113815141 [ACTB_G1], 113815143 [ACTB_G1], 113815145 [ACTB_G1], 113815146 [ACTB_G1], 113815147 [ACTB_G1], 113815148 [ACTB_G1], 113815149 [ACTB_G1], 113815150 [ACTB_G1], 113815153 [ACTB_G1], 113815154 [ACTB_G1], 113815155 [ACTB_G1], 113815156 [ACTB_G1], 113815157 [ACTB_G1], 113816161 [ACTB_G1], 113818739 [ACTB_G1], 113819236 [ACTB_G1], 113819243 [ACTB_G1], 113819245 [ACTB_G1], 113819250 [ACTB_G1], 113819251 [ACTB_G1], 113819252 [ACTB_G1], 113819253 [ACTB_G1], 113819257 [ACTB_G1], 113819261 [ACTB_G1], 113819271 [ACTB_G1], 113828166 [ACTB_G1], 138859165 [ACTB_G1], 138859789 [ACTB_G1], 138859790 [ACTB_G1], 138859793 [ACTB_G1], 138859800 [ACTB_G1])
- wg group (wg, Wnt2, 113829497 [WNT16], 113811410 [WNT4], 113805832 [WNT2], 113806005 [WNT5], 113827793 [WNT6], 113800573 [WNT8], 113819684 [WNT9]) -> the complex of arr + 113819177 [FZD9_10] group (113819177 [FZD9_10], 113826277 [FZD5_8], 113826281 [FZD1_7], 113813183 [FZD4])
- p120ctn -> 113801310 [VAV]
- p120ctn -| Rho1
- 113801310 [VAV] -> Cdc42; 113811220 [RAC1]
- Rho1 -> Rok
- Rok -> IKKbeta (indirect effect)
- IKKbeta -> 113823636 [NFKBIA] (phosphorylation)
- 113823636 [NFKBIA] -+- 113806131 [NFKB1]
- arm -> arm (indirect effect)
- arm -+- alpha-Cat
- arm -> the complex of pan + nej
- alpha-Cat -| IKKbeta
- sgg -| arm (phosphorylation)
- 113802786 [AXIN1] -> the complex of sgg + 113804138 [APC] + CkIalpha
- p120ctn -> RhoGAPp190
- RhoGAPp190 -| Rho1
- arm --- alpha-Cat
- alpha-Cat --- jub; 113803353 [ACTB_G1] group; cno/pyd
- alpha-Cat -> the complex of kibra + Mer
- jub -> the complex of 113823667 [TEAD] + yki (indirect effect)
- jub -| the complex of wts + mats
- the complex of wts + mats -| the complex of 113823667 [TEAD] + yki (phosphorylation)
- cno/pyd --- 113803353 [ACTB_G1] group
- kibra -> the complex of wts + mats
- Mer -> the complex of sav + hpo
- the complex of sav + hpo -> wts (phosphorylation)
- Tao -> 113806070 [MAP2K3] (phosphorylation)
- 113806070 [MAP2K3] -> 113815719 [P38] (phosphorylation)
- 113815719 [P38] -> Tao
- Egfr/113823280 [EGFR] -> Ras64B/Ras85D/113800348 [MRAS] (indirect effect)
- Dsor1 -> rl (phosphorylation)
- the complex of Abi + HSPC300 + Hem + Cyfip -> Arpc5 group
- 113803353 [ACTB_G1] group -> Lcch3 group (Lcch3, Rdl, 113805294 [GABRA], 113810369 [GABRA], 113811080 [GABRA], 113814110 [GABRA]) (indirect effect)
- Sur-8 -> Ras64B/Ras85D/113800348 [MRAS]
- 113808733 [PCDH15] --- the complex of 113823655 [LHFPL] + 113820641 [TMIE] + 113823777 [TMC]/113826240 [TMC] + Cib2
- wg group -> the complex of arr + 113819177 [FZD9_10] group
- the complex of arr + 113819177 [FZD9_10] group -> arm (indirect effect)
- arm -> the complex of pan + nej
- ds --- ft
- ft --- Gug
- stan --- the complex of stan + Vang
- 113802368 [FAT1_3]/113805629 [FAT1_3] --- Gug; Abi group (Abi, Hem, Cyfip, HSPC300); ena/113825447 [ENAH]
- Vang -> 113817440 [PRICKLE]/138860960 [PRICKLE]
- DAAM -+- Rho1
- Rho1 -> 113819710 [JNK]/138860386 [JNK] (indirect effect)
- 113806005 [WNT5] -> the complex of stan + 113819177 [FZD9_10] group
- 113811220 [RAC1] -> 113819710 [JNK]/138860386 [JNK] (indirect effect)

## Genes
- p120ctn (113803341): uncharacterized protein p120ctn [K23491]
- 113801310: protein vav isoform X1 [K05730]
- Cdc42 (113805842): cdc42 homolog [K04393]
- 113811220: ras-related C3 botulinum toxin substrate 1 [K04392]
- Rho1 (113820365): ras-like GTP-binding protein Rho1 isoform X3 [K04513]
- Rok (113815691): rho-associated protein kinase 1-like isoform X1 [K04514; EC 2.7.11.39]
- arm (113818946): armadillo segment polarity protein isoform X1 [K02105]
- 113805832: protein Wnt-2b-A isoform X1 [K00182]
- 113811410: protein Wnt-4 [K00408]
- 113806005: protein Wnt-5b isoform X1 [K00444]
- 113827793: protein Wnt-6 [K00445]
- Wnt2 (113818865): protein Wnt-7b [K00572]
- 113800573: protein Wnt-8b-like [K00714]
- 113819684: protein Wnt-9b [K01064]
- 113829497: protein Wnt-16 [K01558]
- wg (113812191): protein Wnt-1 [K03209]
- 113813183: frizzled-4 [K02354]
- 113826277: frizzled-5 [K02375]
- 113826281: frizzled-1-like [K02432]
- 113819177: frizzled-10-B [K02842]
- arr (113807131): low-density lipoprotein receptor-related protein 6 [K03068]
- sgg (113810832): glycogen synthase kinase-3 beta isoform X1 [K03083; EC 2.7.11.26]
- 113802786: putative lysozyme-like protein [K02157]
- 113804138: adenomatous polyposis coli protein isoform X1 [K02085]
- pan (113823041): protein pangolin, isoforms A/H/I/S isoform X1 [K04491]
- nej (113808837): CREB-binding protein isoform X1 [K04498; EC 2.3.1.48]
- alpha-Cat (113823933): catenin alpha isoform X1 [K05691]
- IKKbeta (113819389): inhibitor of nuclear factor kappa-B kinase subunit alpha [K04467; EC 2.7.11.10]
- 113823636: NF-kappa-B inhibitor cactus [K04734]
- 113806131: nuclear factor NF-kappa-B p105 subunit isoform X1 [K02580]
- kibra (113821438): protein kibra isoform X1 [K16685]
- Mer (113815872): merlin [K16684]
- mats (113821688): MOB kinase activator-like 1 isoform X1 [K06685]
- wts (113801272): serine/threonine-protein kinase Warts [K08791; EC 2.7.11.1]
- hpo (113816519): serine/threonine-protein kinase 3 isoform X1 [K04412]
- sav (113804778): protein salvador homolog 1 [K16686]
- yki (113804912): transcriptional coactivator YAP1 isoform X1 [K16687]
- 113823667: transcriptional enhancer factor TEF-1 isoform X1 [K09448]
- jub (113819679): zyxin [K16682]
- 113803353: actin-3, muscle-specific [K05692]
- 113803357: actin-3, muscle-specific-like [K05692]
- 113803358: actin-3, muscle-specific [K05692]
- 113807592: actin-2, muscle-specific [K05692]
- 113807593: actin-2 [K05692]
- 113808947: actin, cytoplasmic A3a-like [K05692]
- 113811028: actin-2, muscle-specific [K05692]
- 113811029: actin-3, muscle-specific [K05692]
- 113813020: actin, cytoplasmic 1 [K05692]
- 113813021: actin, cytoplasmic A3a [K05692]
- 113813026: actin-5C [K05692]
- 113813111: actin-2, muscle-specific [K05692]
- 113813123: actin, muscle [K05692]
- 113813130: actin, muscle [K05692]
- 113813140: actin, muscle [K05692]
- 113813151: actin-5, muscle-specific [K05692]
- 113813172: actin-2, muscle-specific [K05692]
- 113813180: actin-2, muscle-specific-like [K05692]
- 113813191: actin, muscle [K05692]
- 113815114: actin, muscle [K05692]
- 113815115: actin-2, muscle-specific [K05692]
- 113815116: actin-3, muscle-specific [K05692]
- 113815117: actin, muscle-like [K05692]
- 113815118: actin, muscle [K05692]
- 113815119: actin, muscle [K05692]
- 113815120: actin, muscle [K05692]
- 113815121: actin, muscle isoform X2 [K05692]
- 113815123: actin-3, muscle-specific [K05692]
- 113815124: actin, muscle [K05692]
- 113815125: actin-3, muscle-specific [K05692]
- 113815126: actin-57B [K05692]
- 113815127: actin, muscle [K05692]
- 113815128: actin-57B-like [K05692]
- 113815129: actin-2, muscle-specific [K05692]
- 113815131: actin-5, muscle-specific-like [K05692]
- 113815132: actin, muscle [K05692]
- 113815133: actin, muscle [K05692]
- 113815135: actin, muscle-type A2 [K05692]
- 113815136: actin-2, muscle-specific [K05692]
- 113815137: actin, muscle [K05692]
- 113815141: actin, alpha skeletal muscle-like [K05692]
- 113815143: actin-2, muscle-specific-like [K05692]
- 113815145: actin, alpha skeletal muscle-like [K05692]
- 113815146: actin, alpha skeletal muscle [K05692]
- 113815147: actin, alpha skeletal muscle [K05692]
- 113815148: actin-2, muscle-specific-like [K05692]
- 113815149: actin, alpha cardiac muscle 2 [K05692]
- 113815150: actin-2, muscle-specific [K05692]
- 113815153: actin-2, muscle-specific-like [K05692]
- 113815154: actin-2, muscle-specific-like [K05692]
- 113815155: actin-2, muscle-specific [K05692]
- 113815156: actin-2, muscle-specific [K05692]
- 113815157: actin-2, muscle-specific [K05692]
- 113816161: actin-3, muscle-specific [K05692]
- 113818739: actin-3, muscle-specific [K05692]
- 113819236: actin-57B [K05692]
- 113819243: actin-2, muscle-specific [K05692]
- 113819245: actin-2, muscle-specific [K05692]
- 113819250: actin-2, muscle-specific-like [K05692]
- 113819251: actin-2, muscle-specific-like [K05692]
- 113819252: actin-2, muscle-specific [K05692]
- 113819253: actin, muscle-like [K05692]
- 113819257: actin-2, muscle-specific [K05692]
- 113819261: actin, muscle-like [K05692]
- 113819271: actin, muscle [K05692]
- 113828166: actin-3, muscle-specific [K05692]
- 138859165: actin, muscle-like [K05692]
- 138859789: actin, alpha cardiac muscle 2-like [K05692]
- 138859790: actin-2, muscle-specific-like [K05692]
- 138859793: actin, muscle-like [K05692]
- 138859800: actin, muscle-like [K05692]
- cno (113800510): afadin [K05702]
- pyd (113824346): tight junction protein ZO-1 isoform X1 [K05701]
- RhoGAPp190 (113820632): rho GTPase-activating protein 190 isoform X1 [K05732]
- 113823280: epidermal growth factor receptor [K04361; EC 2.7.10.1]
- Egfr (113828952): epidermal growth factor receptor isoform X1 [K04361; EC 2.7.10.1]
- 113825602: tyrosine kinase receptor Cad96Ca [K04362; EC 2.7.10.1]
- Ras85D (113821168): ras-like protein [K07827]
- 113800348: ras-related protein M-Ras [K07831]
- Ras64B (113809589): ras-like protein 2 [K07830]
- Dsor1 (113829534): dual specificity mitogen-activated protein kinase kinase 1 isoform X1 [K04368; EC 2.7.12.2]
- rl (113801201): mitogen-activated protein kinase 1 [K04371; EC 2.7.11.24]
- Sur-8 (113810242): leucine-rich repeat protein SHOC-2 isoform X1 [K19613]
- 14-3-3zeta (113803691): 14-3-3 protein zeta isoform X1 [K16197]
- 14-3-3epsilon (113826778): 14-3-3 protein epsilon [K06630]
- Hem (113812755): membrane-associated protein Hem isoform X1 [K05750]
- Abi (113828434): abl interactor 2 isoform X6 [K05751]
- Cyfip (113828951): cytoplasmic FMR1-interacting protein isoform X1 [K05749]
- HSPC300 (113809035): probable protein BRICK1-B isoform X1 [K05752]
- Arp2 (113812648): actin-related protein 2-B isoform X2 [K17260]
- Arp3 (113810170): actin-related protein 3-A [K18584]
- Arpc1 (113828827): actin-related protein 2/3 complex subunit 1A-B [K05757]
- Arpc2 (113818199): probable actin-related protein 2/3 complex subunit 2 [K05758]
- 113823755: actin-related protein 2/3 complex subunit 3 [K05756]
- 113808452: actin-related protein 2/3 complex subunit 4 [K05755]
- 138862689: actin-related protein 2/3 complex subunit 4 [K05755]
- Arpc5 (113826245): actin-related protein 2/3 complex subunit 5-C [K05754]
- CkIalpha (113810241): casein kinase I isoform X1 [K08957; EC 2.7.11.1]
- Kul (113803072): uncharacterized protein Kul [K06704; EC 3.4.24.81]
- kuz (113807613): disintegrin and metalloproteinase domain-containing protein 10 isoform X1 [K06704; EC 3.4.24.81]
- Psn (113827713): presenilin-1 [K04505; EC 3.4.23.-]
- pen-2 (113813237): gamma-secretase subunit pen-2 [K06170]
- aph-1 (113812465): gamma-secretase subunit Aph-1 [K06172]
- 113804458: uncharacterized protein [K06269; EC 3.1.3.16]
- 113820385: serine/threonine-protein phosphatase PP1-beta catalytic subunit [K06269; EC 3.1.3.16]
- 113800180: tyrosine-protein kinase RYK [K05128; EC 2.7.10.1]
- 113819386: tyrosine-protein kinase Dnt [K05128; EC 2.7.10.1]
- 113819663: tyrosine-protein kinase Dnt [K05128; EC 2.7.10.1]
- Tao (113827853): serine/threonine-protein kinase Tao-like isoform X1 [K04429; EC 2.7.11.1]
- 113806070: LOW QUALITY PROTEIN: dual specificity mitogen-activated protein kinase kinase 6 [K04432; EC 2.7.12.2]
- 113815719: mitogen-activated protein kinase 14 isoform X1 [K04441; EC 2.7.11.24]
- 113805294: gamma-aminobutyric acid receptor subunit alpha-1-like [K05175]
- 113810369: gamma-aminobutyric acid receptor alpha-like [K05175]
- 113811080: gamma-aminobutyric acid receptor alpha-like [K05175]
- 113814110: gamma-aminobutyric acid receptor subunit alpha-1 [K05175]
- Lcch3 (113819235): gamma-aminobutyric acid receptor subunit beta-like isoform X1 [K05181]
- Rdl (113828242): gamma-aminobutyric acid receptor subunit beta isoform X1 [K05181]
- 113808733: cadherin-99C [K16500]
- ck (113817069): myosin-VIIa isoform X1 [K10359]
- 113811431: unconventional myosin-Ie isoform X1 [K10356]
- Myo61F (113820858): unconventional myosin IC [K10356]
- Myo31DF (113821906): unconventional myosin ID isoform X1 [K10356]
- 138865017: unconventional myosin-Ia-like [K10356]
- 113823655: LHFPL tetraspan subfamily member 2a protein [K23893]
- 113820641: uncharacterized protein [K23907]
- 113823777: transmembrane channel-like protein [K21988]
- 113826240: transmembrane channel-like protein 7 isoform X3 [K21988]
- Cib2 (113820952): calcium and integrin-binding family member 2 isoform X1 [K23837]
- ds (113826081): protein dachsous [K16507]
- ft (113802417): cadherin-related tumor suppressor [K16669]
- Gug (113805693): arginine-glutamic acid dipeptide repeats protein isoform X1 [K05628]
- 113802368: fat-like cadherin-related tumor suppressor homolog [K16506]
- 113805629: fat-like cadherin-related tumor suppressor homolog [K16506]
- 113825447: capping protein-inhibiting regulator of actin dynamics [K05746]
- ena (113826181): protein enabled isoform X2 [K05746]
- stan (113808163): protocadherin-like wing polarity protein stan isoform X1 [K04600]
- Vang (113815624): vang-like protein 2 [K04510]
- 113817440: prickle planar cell polarity protein 3 [K04511]
- 138860960: protein prickle-like [K04511]
- DAAM (113809469): disheveled-associated activator of morphogenesis 2 [K04512]
- 113819710: stress-activated protein kinase JNK-like isoform X1 [K04440; EC 2.7.11.24]
- 138860386: stress-activated protein kinase JNK-like isoform X1 [K04440; EC 2.7.11.24]
